# Cell cycle organisation > DNA replication > telomere replication > telomere integrity maintenance complex > component STN1

Organism: Daucus carota
Source: MapMan bin assignment (PLAZA 5.0)

Genes assigned to this bin (1):
- DCAR_002714

Identifier: 13.2.5.2.1
Parent bin: Cell cycle organisation > DNA replication > telomere replication > telomere integrity maintenance complex
